# Cornified envelope formation - Vicia villosa (hairy vetch)
KEGG pathway vvo04382
Organism: Vicia villosa (hairy vetch) (Eukaryotes > Plants > Eudicots > Pea family)
Genes are placed on KEGG's reference pathway by orthology. The organism may not use every step.
Class: Organismal Systems > Development and regeneration

Genes:
  131594312: protein phosphatase PP2A regulatory subunit A [K03456]
  131642538: serine/threonine-protein phosphatase 2A 65 kDa regulatory subunit A beta isoform [K03456]
  131616289: serine/threonine protein phosphatase 2A 55 kDa regulatory subunit B beta isoform isoform X1 [K04354]
  131623312: serine/threonine protein phosphatase 2A 55 kDa regulatory subunit B beta isoform-like isoform X1 [K04354]
  131654191: serine/threonine protein phosphatase 2A 55 kDa regulatory subunit B beta isoform isoform X1 [K04354]
  131655218: serine/threonine protein phosphatase 2A 55 kDa regulatory subunit B alpha isoform-like [K04354]
  131603408: serine/threonine-protein phosphatase PP2A catalytic subunit [K04382; EC 3.1.3.16]
  131610876: serine/threonine-protein phosphatase PP2A catalytic subunit [K04382; EC 3.1.3.16]
  131625541: serine/threonine-protein phosphatase PP2A catalytic subunit-like [K04382; EC 3.1.3.16]
  131649728: serine/threonine-protein phosphatase PP2A catalytic subunit-like [K04382; EC 3.1.3.16]
  131651571: serine/threonine-protein phosphatase PP2A catalytic subunit [K04382; EC 3.1.3.16]
  131610690: probable serine/threonine protein phosphatase 2A regulatory subunit B''delta [K11583]
  131627766: probable serine/threonine-protein phosphatase 2A regulatory subunit B'' subunit TON2 [K11583]
  131634861: probable serine/threonine-protein phosphatase 2A regulatory subunit B'' subunit TON2 [K11583]
  131644187: probable serine/threonine protein phosphatase 2A regulatory subunit B''delta [K11583]
  131644306: serine/threonine protein phosphatase 2A regulatory subunit B''beta-like [K11583]
  131644307: serine/threonine protein phosphatase 2A regulatory subunit B''beta-like [K11583]
  131596241: serine/threonine protein phosphatase 2A 57 kDa regulatory subunit B' kappa isoform-like [K11584]
  131610223: serine/threonine protein phosphatase 2A 57 kDa regulatory subunit B' beta isoform-like [K11584]
  131626667: serine/threonine protein phosphatase 2A 57 kDa regulatory subunit B' beta isoform-like [K11584]
  131634158: serine/threonine protein phosphatase 2A 57 kDa regulatory subunit B' kappa isoform-like [K11584]
  131642436: serine/threonine protein phosphatase 2A 57 kDa regulatory subunit B' beta isoform-like isoform X1 [K11584]
  131644629: serine/threonine protein phosphatase 2A 57 kDa regulatory subunit B' beta isoform-like [K11584]
  131645920: serine/threonine protein phosphatase 2A 57 kDa regulatory subunit B' beta isoform-like [K11584]
  131652937: serine/threonine protein phosphatase 2A 57 kDa regulatory subunit B' theta isoform-like [K11584]
  131660554: serine/threonine protein phosphatase 2A 57 kDa regulatory subunit B' kappa isoform-like [K11584]
  131660589: serine/threonine protein phosphatase 2A 57 kDa regulatory subunit B' kappa isoform-like [K11584]
  131661505: serine/threonine protein phosphatase 2A 57 kDa regulatory subunit B' theta isoform-like [K11584]
  131661519: serine/threonine protein phosphatase 2A 57 kDa regulatory subunit B' theta isoform-like [K11584]
  131661691: serine/threonine protein phosphatase 2A 59 kDa regulatory subunit B' gamma isoform-like [K11584]
  131661696: serine/threonine protein phosphatase 2A 59 kDa regulatory subunit B' gamma isoform-like [K11584]
